MapMan bin: Photosynthesis > photophosphorylation > photosystem I > LHC-I complex > component LHCa4
Species: Triticum dicoccoides
Database: MapMan bin assignment (PLAZA 5.0)
Identifier: 1.1.4.1.4
Parent bin: Photosynthesis > photophosphorylation > photosystem I > LHC-I complex

Genes assigned to this bin (2):
- TRIDC5AG036480
- TRIDC5BG038470
